# Cell cycle organisation > mitosis and meiosis > metaphase to anaphase transition > Anaphase-Promoting Complex/Cyclosome (APC/C)-dependent ubiquitination > APC/C E3 ubiquitin protein ligase complex > arc lamp subcomplex > component APC3

Organism: Amborella trichopoda
Source: MapMan bin assignment (PLAZA 5.0)

Genes assigned to this bin (1):
- ATR0605G018

Identifier: 13.3.3.1.1.2.1
Parent bin: Cell cycle organisation > mitosis and meiosis > metaphase to anaphase transition > Anaphase-Promoting Complex/Cyclosome (APC/C)-dependent ubiquitination > APC/C E3 ubiquitin protein ligase complex > arc lamp subcomplex
